Organism: Bifidobacterium olomucense. Proteins placed by automatic annotation (unreviewed entries).

Sub-pathway: formate from pyruvate
Step 1 of 1: formate C-acetyltransferase (EC 2.3.1.54). Genes: G1C97_1159 (A0A7Y0EXG7)
  formate + acetyl-CoA = pyruvate + CoA [RHEA:11844]

Pathway: pyruvate fermentation (fermentation) in Bifidobacterium olomucense.
